# Protein modification > acetylation

Organism: Acer truncatum
Source: MapMan bin assignment (PLAZA 5.0)

Protein modification > acetylation > NatA N-terminal acetylase complex (2):
Atru.chr1.3222 Atru.chr11.2514

Protein modification > acetylation > NatB N-terminal acetylase complex (4):
- Atru.chr3.4118
- Atru.chr3.4119
- Atru.chr5.1454
- Atru.chr5.1455

Protein modification > acetylation > NatC N-terminal acetylase complex (2):
- Atru.chr6.2696
- Atru.chr7.1956

Protein modification > acetylation > N-terminal acetylase (NatD) (2):
Atru.chr9.1636, Atru.chr9.1624

Protein modification > acetylation > N-terminal acetylase (NatE) (1):
Atru.chr7.2357

Protein modification > acetylation > N-terminal acetylase (NAA70) (2):
Atru.chr12.758, Atru.chr12.782

Protein modification > acetylation > N-terminal acetylase (NAA60) (1):
- Atru.chr12.1891

Identifier: 18.2
Parent bin: Protein modification
Child terms with annotated genes: Protein modification > acetylation > NatA N-terminal acetylase complex (2); Protein modification > acetylation > NatB N-terminal acetylase complex (4); Protein modification > acetylation > NatC N-terminal acetylase complex (2); Protein modification > acetylation > N-terminal acetylase (NatD) (2); Protein modification > acetylation > N-terminal acetylase (NatE) (1); Protein modification > acetylation > N-terminal acetylase (NAA70) (2); Protein modification > acetylation > N-terminal acetylase (NAA60) (1)
